A KEGG organism pathway
Organism: Talpa occidentalis (Iberian mole) (Eukaryotes > Animals > Mammals > Eulipotyphla)
The steps and any description are KEGG's general ones. This genome's genes are matched to them by orthology.

Interactions and regulation (reference wiring, genes placed by orthology)
Key: -> activation, -| inhibition, => induced expression, =| repressed expression, --- binding, -+- dissociation, ..> indirect effect, -/- lost interaction, ... state change.
TRAK2 --- GABRA6 group (GABRA6, GABRA1, GABRA4, GABRA5, GABRA2, GABRA3, GABRB2, GABRB3, GABRB1, GABRD, GABRE, GABRG2, GABRG1, GABRG3, GABRP, GABRQ)
GABRA6 group --- PLCL1/119256072 [PLCL1]
GABARAP/GABARAPL1/GABARAPL2 --- GABRA6 group
GABRA6 group --- NSF
4-Aminobutanoate -> GABBR2/GABBR1; GABRA6 group; GABRR3/GABRR1/GABRR2
GABBR2/GABBR1 -> GNAI3 group (GNAI3, GNAI2, GNAI1, GNAO1, GNB1, GNB2, GNB3, GNB4, GNB5, GNG2, GNG3, GNG4, GNG5, GNG7, GNG8, GNG10, GNG11, GNG12, GNG14, GNGT1, GNGT2, 119238256 [GNG10])
GNAI3 group -| ADCY1 group (ADCY1, ADCY2, ADCY3, ADCY4, ADCY5, ADCY6, ADCY7, ADCY8, ADCY9); CACNA1A/CACNA1B
ADCY1 group -> 3',5'-Cyclic AMP
3',5'-Cyclic AMP -> PRKACB/PRKACA
GABRA6 group --- GPHN
GNAI3 group -> KCNJ6
GNAI3 group -| CACNA1A group (CACNA1A, CACNA1B, CACNA1C, CACNA1D, CACNA1F, CACNA1S)

Genes
SLC38A1 (119247566): sodium-coupled neutral amino acid symporter 1 [K14990]
SLC38A2 (119247565): sodium-coupled neutral amino acid symporter 2 [K14207]
GLS2 (119248063): LOW QUALITY PROTEIN: glutaminase liver isoform, mitochondrial [K01425; EC 3.5.1.2]
GLS (119256040): glutaminase kidney isoform, mitochondrial isoform X1 [K01425; EC 3.5.1.2]
GAD2 (119245288): glutamate decarboxylase 2 [K01580; EC 4.1.1.15]
GAD1 (119255920): glutamate decarboxylase 1 isoform X1 [K01580; EC 4.1.1.15]
SLC32A1 (119254308): vesicular inhibitory amino acid transporter [K15015]
ABAT (119241947): 4-aminobutyrate aminotransferase, mitochondrial isoform X2 [K13524; EC 2.6.1.19, 2.6.1.22]
GABRA6 (119235561): gamma-aminobutyric acid receptor subunit alpha-6 [K05175]
GABRA1 (119236423): gamma-aminobutyric acid receptor subunit alpha-1 [K05175]
GABRA4 (119260650): gamma-aminobutyric acid receptor subunit alpha-4 [K05175]
GABRA5 (119245200): gamma-aminobutyric acid receptor subunit alpha-5 [K05175]
GABRA2 (119261019): gamma-aminobutyric acid receptor subunit alpha-2 [K05175]
GABRA3 (119245820): LOW QUALITY PROTEIN: gamma-aminobutyric acid receptor subunit alpha-3 [K05175]
GABRB2 (119236448): gamma-aminobutyric acid receptor subunit beta-2 isoform X1 [K05181]
GABRB3 (119244368): gamma-aminobutyric acid receptor subunit beta-3 isoform X1 [K05181]
GABRB1 (119261325): gamma-aminobutyric acid receptor subunit beta-1 [K05181]
GABRG2 (119236445): gamma-aminobutyric acid receptor subunit gamma-2 isoform X1 [K05186]
GABRG1 (119260272): gamma-aminobutyric acid receptor subunit gamma-1 [K05186]
GABRG3 (119245143): gamma-aminobutyric acid receptor subunit gamma-3 [K05186]
GABRD (119235926): LOW QUALITY PROTEIN: gamma-aminobutyric acid receptor subunit delta [K05184]
GABRE (119246420): gamma-aminobutyric acid receptor subunit epsilon [K05185]
GABRQ (119246419): gamma-aminobutyric acid receptor subunit theta [K05192]
GABRP (119235461): gamma-aminobutyric acid receptor subunit pi [K05189]
PRKACB (119236720): cAMP-dependent protein kinase catalytic subunit beta isoform X2 [K04345; EC 2.7.11.11]
PRKACA (119241031): cAMP-dependent protein kinase catalytic subunit alpha isoform X1 [K04345; EC 2.7.11.11]
SRC (119233001): proto-oncogene tyrosine-protein kinase Src [K05704; EC 2.7.10.2]
PRKCA (119231758): protein kinase C alpha type [K02677; EC 2.7.11.13]
PRKCB (119241818): protein kinase C beta type isoform X2 [K19662; EC 2.7.11.13]
PRKCG (119249714): protein kinase C gamma type [K19663; EC 2.7.11.13]
GABARAP (119232276): gamma-aminobutyric acid receptor-associated protein [K08341]
GABARAPL1 (119247721): gamma-aminobutyric acid receptor-associated protein-like 1 isoform X2 [K08341]
GABARAPL2 (119249089): gamma-aminobutyric acid receptor-associated protein-like 2 [K08341]
NSF (119232841): vesicle-fusing ATPase isoform X1 [K06027; EC 3.6.4.6]
TRAK2 (119256103): trafficking kinesin-binding protein 2 isoform X1 [K15374]
119256072: LOW QUALITY PROTEIN: inactive phospholipase C-like protein 1 [K15375]
PLCL1 (119256076): LOW QUALITY PROTEIN: inactive phospholipase C-like protein 1 [K15375]
GPHN (119239199): gephyrin isoform X5 [K15376; EC 2.10.1.1, 2.7.7.75]
SLC12A5 (119236078): solute carrier family 12 member 5 [K23967]
GABRR3 (119258145): LOW QUALITY PROTEIN: gamma-aminobutyric acid receptor subunit rho-3 [K05190]
GABRR1 (119252688): gamma-aminobutyric acid receptor subunit rho-1 [K05190]
GABRR2 (119253383): gamma-aminobutyric acid receptor subunit rho-2 [K05190]
CACNA1A (119241018): voltage-dependent P/Q-type calcium channel subunit alpha-1A isoform X2 [K04344]
CACNA1B (119230884): LOW QUALITY PROTEIN: voltage-dependent N-type calcium channel subunit alpha-1B [K04849]
CACNA1C (119247058): voltage-dependent L-type calcium channel subunit alpha-1C isoform X1 [K04850]
CACNA1D (119237589): voltage-dependent L-type calcium channel subunit alpha-1D isoform X1 [K04851]
CACNA1F (119246715): voltage-dependent L-type calcium channel subunit alpha-1F isoform X1 [K04853]
CACNA1S (119234060): voltage-dependent L-type calcium channel subunit alpha-1S [K04857]
GABBR2 (119231419): gamma-aminobutyric acid type B receptor subunit 2 [K04615]
GABBR1 (119251948): gamma-aminobutyric acid type B receptor subunit 1 isoform X2 [K04615]
GNAI3 (119235137): guanine nucleotide-binding protein G(i) subunit alpha-3 [K04630]
GNAI2 (119260497): guanine nucleotide-binding protein G(i) subunit alpha-2 [K04630]
GNAI1 (119244853): guanine nucleotide-binding protein G(i) subunit alpha-1 isoform X1 [K04630]
GNAO1 (119249230): guanine nucleotide-binding protein G(o) subunit alpha isoform X1 [K04534]
GNB1 (119235240): guanine nucleotide-binding protein G(I)/G(S)/G(T) subunit beta-1 [K04536]
GNB2 (119241578): guanine nucleotide-binding protein G(I)/G(S)/G(T) subunit beta-2 [K04537]
GNB3 (119247771): guanine nucleotide-binding protein G(I)/G(S)/G(T) subunit beta-3 [K07825]
GNB4 (119257308): guanine nucleotide-binding protein subunit beta-4 [K04538]
GNB5 (119238634): guanine nucleotide-binding protein subunit beta-5 isoform X1 [K04539]
GNG2 (119239088): guanine nucleotide-binding protein G(I)/G(S)/G(O) subunit gamma-2 [K07826]
GNG3 (119250114): guanine nucleotide-binding protein G(I)/G(S)/G(O) subunit gamma-3 [K04540]
GNG4 (119245241): guanine nucleotide-binding protein G(I)/G(S)/G(O) subunit gamma-4 [K04541]
GNG5 (119236993): guanine nucleotide-binding protein G(I)/G(S)/G(O) subunit gamma-5 [K04542]
GNG7 (119240544): guanine nucleotide-binding protein G(I)/G(S)/G(O) subunit gamma-7 [K04543]
GNG8 (119250456): guanine nucleotide-binding protein G(I)/G(S)/G(O) subunit gamma-8 isoform X1 [K04544]
GNG10 (119230380): guanine nucleotide-binding protein G(I)/G(S)/G(O) subunit gamma-10 [K04545]
119238256: guanine nucleotide-binding protein G(I)/G(S)/G(O) subunit gamma-10-like [K04545]
GNG11 (119242272): guanine nucleotide-binding protein G(I)/G(S)/G(O) subunit gamma-11 [K04546]
GNG12 (119236596): guanine nucleotide-binding protein G(I)/G(S)/G(O) subunit gamma-12 [K04347]
GNG14 (119240995): putative guanine nucleotide-binding protein G(I)/G(S)/G(O) subunit gamma-14 [K04347]
GNGT1 (119242246): guanine nucleotide-binding protein G(T) subunit gamma-T1 isoform X2 [K04548]
GNGT2 (119231337): guanine nucleotide-binding protein G(I)/G(S)/G(O) subunit gamma-T2 [K04549]
ADCY1 (119231485): adenylate cyclase type 1 isoform X1 [K08041; EC 4.6.1.1]
ADCY2 (119260631): adenylate cyclase type 2 isoform X1 [K08042; EC 4.6.1.1]
ADCY3 (119259500): adenylate cyclase type 3 [K08043; EC 4.6.1.1]
ADCY4 (119238960): adenylate cyclase type 4 isoform X1 [K08044; EC 4.6.1.1]
ADCY5 (119257456): adenylate cyclase type 5 [K08045; EC 4.6.1.1]
ADCY6 (119247875): adenylate cyclase type 6 isoform X2 [K08046; EC 4.6.1.1]
ADCY7 (119249160): adenylate cyclase type 7 [K08047; EC 4.6.1.1]
ADCY8 (119237825): adenylate cyclase type 8 isoform X1 [K08048; EC 4.6.1.1]
ADCY9 (119241983): adenylate cyclase type 9 [K08049; EC 4.6.1.1]
KCNJ6 (119257080): G protein-activated inward rectifier potassium channel 2 [K05000]
SLC6A1 (119255560): sodium- and chloride-dependent GABA transporter 1 [K05034]
SLC6A13 (119247837): sodium- and chloride-dependent GABA transporter 2 isoform X4 [K05046]
SLC6A11 (119255537): sodium- and chloride-dependent GABA transporter 3 [K05044]
SLC6A12 (119247839): sodium- and chloride-dependent betaine transporter [K05045]
GLUL (119241208): glutamine synthetase [K01915; EC 6.3.1.2]
SLC38A3 (119252906): sodium-coupled neutral amino acid transporter 3 [K13576]
SLC38A5 (119246181): sodium-coupled neutral amino acid transporter 5 isoform X1 [K14992]

Compounds on the reference map, across all species
L-Glutamate; 2-Oxoglutarate; Succinate; L-Glutamine; Calcium cation; Potassium cation; 4-Aminobutanoate; 3',5'-Cyclic AMP; Cl-

Name of this pathway: GABAergic synapse - Talpa occidentalis (Iberian mole)
KEGG pathway tod04727
Class: Organismal Systems > Nervous system

Gamma aminobutyric acid (GABA) is the most abundant inhibitory neurotransmitter in the mammalian central nervous system (CNS). When released in the synaptic cleft, GABA binds to three major classes of receptors: GABAA, GABAB, and GABAC receptors. GABAA and GABAC receptors are ionotropic and mediate fast GABA responses by triggering chloride channel openings, while GABAB receptors are metabotropic and mediate slower GABA responses by activating G-proteins and influencing second messenger systems. GABAA receptors, the major sites for fast inhibitory neurotransmission in the CNS, are regulated by phosphorylation mechanisms, affecting both their functional properties and their cell surface mobility and trafficking. GABA release by the presynaptic terminal is negatively regulated by GABAB autoreceptors, and is cleared from the extracellular space by GABA transporters (GATs) located either on the presynaptic terminal or neighboring glial cells.

Related pathways
Citrate cycle (TCA cycle); Alanine, aspartate and glutamate metabolism; Endocytosis; Synaptic vesicle cycle
